Two-component system - Nostocales cyanobacterium HT-58-2
KEGG pathway ncn02020
Organism: Nostocales cyanobacterium HT-58-2 (Prokaryotes > Bacteria > Cyanobacteriota > unclassified Nostocales)
Projected from a reference pathway through KEGG orthologs, so not all of it need apply to this organism.
Class: Environmental Information Processing > Signal transduction

Interactions and regulation (reference wiring, genes placed by orthology):
  Orthophosphate is linked to BZZ01_30700 [phoR] (relation type not given).
  BZZ01_30700 [phoR] activates BZZ01_30695 [phoB] and BZZ01_08330 [phoB1]/BZZ01_11995 [phoB1] by phosphorylation.
  BZZ01_30695 [phoB] induces expression of BZZ01_13405 [ALP].
  BZZ01_08330 [phoB1]/BZZ01_11995 [phoB1] induces expression of BZZ01_13405 [ALP] and BZZ01_05500 [phoD] group (BZZ01_05500 [phoD], BZZ01_13920 [phoD], BZZ01_20705 [phoD], BZZ01_23745 [phoD], BZZ01_31945 [phoD]).
  Potassium cation activates BZZ01_13035 [kdpD]/BZZ01_13075 [kdpD].

Genes:
  BZZ01_30700: histidine kinase [K07636; EC 2.7.13.3]
  BZZ01_30695: DNA-binding response regulator [K07657]
  BZZ01_08330: DNA-binding response regulator [K07658]
  BZZ01_11995: DNA-binding response regulator [K07658]
  BZZ01_13405: alkaline phosphatase [K01077; EC 3.1.3.1]
  BZZ01_05500: alkaline phosphatase [K01113; EC 3.1.3.1]
  [EC:3.1.3.1]
  BZZ01_13920: alkaline phosphatase [K01113; EC 3.1.3.1]
  BZZ01_20705: alkaline phosphatase [K01113; EC 3.1.3.1]
  BZZ01_23745: alkaline phosphatase [K01113; EC 3.1.3.1]
  BZZ01_31945: alkaline phosphatase [K01113; EC 3.1.3.1]
  BZZ01_03370: phosphate-binding protein [K02040]
  BZZ01_03700: hypothetical protein [K02040]
  BZZ01_05530: phosphate ABC transporter substrate-binding protein PstS [K02040]
  BZZ01_06370: phosphate ABC transporter substrate-binding protein PstS [K02040]
  BZZ01_07975: phosphate ABC transporter substrate-binding protein PstS [K02040]
  BZZ01_21775: phosphate ABC transporter substrate-binding protein PstS [K02040]
  BZZ01_22305: phosphate ABC transporter substrate-binding protein [K02040]
  BZZ01_25180: phosphate-binding protein [K02040]
  BZZ01_25185: phosphate ABC transporter substrate-binding protein [K02040]
  BZZ01_25245: hypothetical protein [K02040]
  BZZ01_28645: hypothetical protein [K02040]
  BZZ01_28930: phosphate ABC transporter substrate-binding protein [K02040]
  BZZ01_13880: efflux transporter periplasmic adaptor subunit [K07799]
  BZZ01_13875: acriflavine resistance protein
  BZZ01_13035: histidine kinase [K07646; EC 2.7.13.3]
  BZZ01_13075: histidine kinase [K07646; EC 2.7.13.3]
  BZZ01_13045: potassium-transporting ATPase subunit
  BZZ01_13095: potassium-transporting ATPase subunit
  BZZ01_18340: potassium-transporting ATPase subunit
  BZZ01_13050: potassium-transporting ATPase subunit
  BZZ01_18335: potassium-transporting ATPase subunit
  BZZ01_13060: potassium-transporting ATPase subunit
